Organism: Homo sapiens

Predicted complexes listed under this subunit:
[this subunit], GCNT3 [hu.MAP3]
[this subunit], MYL10 [hu.MAP3]
[this subunit], METTL21C, BPIFC [hu.MAP3]
[this subunit], METTL21C [hu.MAP, hu.MAP2]

Subunit: BCKDK